Alpha-ribazole biosynthesis in Heliomicrobium undosum

Class: Nucleoside biosynthesis. Proteins placed by automatic annotation (unreviewed entries).

Sub-pathway: alpha-ribazole from 5,6-dimethylbenzimidazole
Step 1 of 2: nicotinate-nucleotide--dimethylbenzimidazole phosphoribosyltransferase (EC 2.4.2.21). Genes: cobT (GTO91_00305, A0A845KZZ9), cobT (GTO91_02245, A0A845L0T4)
  5,6-dimethylbenzimidazole + nicotinate beta-D-ribonucleotide = alpha-ribazole 5'-phosphate + nicotinate + H(+) [RHEA:11196]
